Iron-sulfur cluster biosynthesis in Chitinophaga varians

Class: Cofactor biosynthesis. Proteins placed by automatic annotation (unreviewed entries).

Member: cysteine desulfurase (EC 2.8.1.7). Genes: iscS (HGH92_09080, A0A847RMZ3)
  (sulfur carrier)-H + L-cysteine = (sulfur carrier)-SH + L-alanine [RHEA:43892]
